# Carotenoid biosynthesis - Chitinophaga caeni
KEGG pathway cbae00906
Organism: Chitinophaga caeni (Prokaryotes > Bacteria > Bacteroidota > Chitinophaga)
The steps and any description are KEGG's general ones. This genome's genes are matched to them by orthology.
Class: Metabolism > Metabolism of terpenoids and polyketides

## Lycopene biosynthesis, geranylgeranyl-PP => lycopene (module M00097, complete in this genome)
1) Geranylgeranyl diphosphate => Prephytoene diphosphate. 2 Geranylgeranyl diphosphate <=> Diphosphate + Prephytoene diphosphate (R02065, EC 2.5.1.32). Catalysed by 15-cis-phytoene synthase: COR50_11720.
2) Prephytoene diphosphate => 15-cis-Phytoene. Prephytoene diphosphate <=> Diphosphate + 15-cis-Phytoene (R04218, EC 2.5.1.32). Catalysed by 15-cis-phytoene synthase: COR50_11720.
3) 15-cis-Phytoene => 15,9'-dicis-Phytofluene. Reaction R09653. No gene is listed for this step.
4) 15,9'-dicis-Phytofluene => 9,15,9'-tricis-zeta-Carotene. Reaction R09654. No gene is listed for this step.
5) 9,15,9'-tricis-zeta-Carotene => 9,9'-dicis-zeta-Carotene. Reaction R09655. No gene is listed for this step.
6) 9,9'-dicis-zeta-Carotene => 7,9,9'-tricis-Neurosporene. Reaction R09656. No gene is listed for this step.
7) 7,9,9'-tricis-Neurosporene => 7,9,7',9'-tetracis-Lycopene. Reaction R09658. No gene is listed for this step.
8) 7,9,7',9'-tetracis-Lycopene => Lycopene. Reaction R07512. No gene is listed for this step.
9) From the product of step 2: 15-cis-Phytoene => all-trans-Phytofluene. 15-cis-Phytoene + Acceptor <=> all-trans-Phytofluene + Reduced acceptor (R09692, EC 1.3.99.28, 1.3.99.29, 1.3.99.31). Catalysed by phytoene desaturase: COR50_11715.
10) all-trans-Phytofluene => all-trans-zeta-Carotene. all-trans-Phytofluene + Acceptor <=> all-trans-zeta-Carotene + Reduced acceptor (R04787, EC 1.3.99.28, 1.3.99.29, 1.3.99.31). Catalysed by phytoene desaturase: COR50_11715.
11) all-trans-zeta-Carotene => all-trans-Neurosporene. all-trans-zeta-Carotene + Reduced acceptor + Oxygen <=> all-trans-Neurosporene + 2 H2O + Acceptor (R04798, EC 1.3.99.26, 1.3.99.28, 1.3.99.31). Catalysed by phytoene desaturase: COR50_11715.
12) all-trans-Neurosporene => Lycopene. all-trans-Neurosporene + Reduced acceptor + Oxygen <=> Lycopene + Acceptor + 2 H2O (R04800, EC 1.3.99.26, 1.3.99.31). Catalysed by phytoene desaturase: COR50_11715.

## Zeaxanthin biosynthesis, lycopene => beta-carotene => zeaxanthin (module M01045, complete in this genome)
1) Lycopene <=> gamma-Carotene (R05341, EC 5.5.1.19). Catalysed by lycopene beta-cyclase: COR50_11730.
2) gamma-Carotene <=> beta-Carotene (R03824, EC 5.5.1.19). Catalysed by lycopene beta-cyclase: COR50_11730.
3) beta-Carotene => beta-Cryptoxanthin. beta-Carotene + 2 Reduced ferredoxin + H+ + Oxygen <=> beta-Cryptoxanthin + 2 Oxidized ferredoxin + H2O (R07558, EC 1.14.15.24). Catalysed by beta-carotene 3-hydroxylase: COR50_11725.
4) beta-Cryptoxanthin => Zeaxanthin. beta-Cryptoxanthin + 2 Reduced ferredoxin + H+ + Oxygen <=> Zeaxanthin + 2 Oxidized ferredoxin + H2O (R07559, EC 1.14.15.24). Catalysed by beta-carotene 3-hydroxylase: COR50_11725.

## Lutein biosynthesis, plants, lycopene => lutein (module M01040, partly present)
1) Lycopene => delta-Carotene. Reaction R06963. No gene is listed for this step.
2) delta-Carotene <=> alpha-Carotene (R06962, EC 5.5.1.19). Catalysed by lycopene beta-cyclase: COR50_11730.
3) alpha-Carotene => Zeinoxanthin. alpha-Carotene + 2 Reduced ferredoxin + H+ + Oxygen <=> Zeinoxanthin + 2 Oxidized ferredoxin + H2O (R07530, EC 1.14.15.24). Catalysed by beta-carotene 3-hydroxylase: COR50_11725.
4) Zeinoxanthin => Lutein. Reaction R07531. No gene is listed for this step.

## Further reactions
  Canthaxanthin => Phoenicoxanthin. Canthaxanthin + 2 Reduced ferredoxin + H+ + Oxygen <=> Phoenicoxanthin + 2 Oxidized ferredoxin + H2O (R07568, EC 1.14.15.24). Catalysed by beta-carotene 3-hydroxylase: COR50_11725.
  Phoenicoxanthin => Astaxanthin. Phoenicoxanthin + 2 Reduced ferredoxin + H+ + Oxygen <=> Astaxanthin + 2 Oxidized ferredoxin + H2O (R07572, EC 1.14.15.24). Catalysed by beta-carotene 3-hydroxylase: COR50_11725.
  Prephytoene diphosphate => 15-cis-Phytoene. Prephytoene diphosphate <=> all-trans-Phytoene + Diphosphate (R07270, EC 2.5.1.32). Catalysed by 15-cis-phytoene synthase: COR50_11720.
  all-trans-Neurosporene <=> beta-Zeacarotene (R04801, EC 5.5.1.19). Catalysed by lycopene beta-cyclase: COR50_11730.
  beta-Zeacarotene <=> 7,8-Dihydro-beta-carotene (R07856, EC 5.5.1.19). Catalysed by lycopene beta-cyclase: COR50_11730.
  alpha-Cryptoxanthin => Lutein. alpha-Cryptoxanthin + 2 Reduced ferredoxin + H+ + Oxygen <=> Lutein + 2 Oxidized ferredoxin + H2O (R07851, EC 1.14.15.24). Catalysed by beta-carotene 3-hydroxylase: COR50_11725.
  Echinenone => 3'-Hydroxyechinenone. Echinenone + 2 Reduced ferredoxin + H+ + Oxygen <=> 3'-Hydroxyechinenone + 2 Oxidized ferredoxin + H2O (R07561, EC 1.14.15.24). Catalysed by beta-carotene 3-hydroxylase: COR50_11725.
  3'-Hydroxyechinenone => Adonixanthin. 3'-Hydroxyechinenone + 2 Reduced ferredoxin + H+ + Oxygen <=> Adonixanthin + 2 Oxidized ferredoxin + H2O (R07569, EC 1.14.15.24). Catalysed by beta-carotene 3-hydroxylase: COR50_11725.
  Echinenone => 3-Hydroxyechinenone. Echinenone + 2 Reduced ferredoxin + H+ + Oxygen <=> 3-Hydroxyechinenone + 2 Oxidized ferredoxin + H2O (R07562, EC 1.14.15.24). Catalysed by beta-carotene 3-hydroxylase: COR50_11725.
  3-Hydroxyechinenone => Adonixanthin. 3-Hydroxyechinenone + 2 Reduced ferredoxin + H+ + Oxygen <=> Adonixanthin + 2 Oxidized ferredoxin + H2O (R07570, EC 1.14.15.24). Catalysed by beta-carotene 3-hydroxylase: COR50_11725.

## Modules complete in this genome
  Lycopene biosynthesis, geranylgeranyl-PP => lycopene (M00097)
  Zeaxanthin biosynthesis, lycopene => beta-carotene => zeaxanthin (M01045)
